Organism: Cuneatibacter caecimuris. Proteins placed by automatic annotation (unreviewed entries).

Sub-pathway: AMP from IMP
Step 1 of 2: adenylosuccinate synthase (EC 6.3.4.4). Genes: purA (EV209_0974, A0A4Q7PQN8)
  IMP + L-aspartate + GTP = N(6)-(1,2-dicarboxyethyl)-AMP + GDP + phosphate + 2 H(+) [RHEA:15753]
Step 2 of 2: adenylosuccinate lyase (EC 4.3.2.2). Genes: EV209_0978 (A0A4Q7PPB6)
  N(6)-(1,2-dicarboxyethyl)-AMP = fumarate + AMP [RHEA:16853]
  (2S)-2-[5-amino-1-(5-phospho-beta-D-ribosyl)imidazole-4-carboxamido]succinate = 5-amino-1-(5-phospho-beta-D-ribosyl)imidazole-4-carboxamide + fumarate [RHEA:23920]

Pathway: AMP biosynthesis via de novo pathway (purine metabolism) in Cuneatibacter caecimuris.
